N(7)-methylguanine-tRNA biosynthesis in Pandoraea nosoerga

Class: tRNA modification. Proteins placed by automatic annotation (unreviewed entries).

Member: tRNA (guanine(46)-N(7))-methyltransferase (EC 2.1.1.33). Genes: trmB (PNO31109_01207, A0A5E4T6L7)
  guanosine(46) in tRNA + S-adenosyl-L-methionine = N(7)-methylguanosine(46) in tRNA + S-adenosyl-L-homocysteine [RHEA:42708]
